5-phospho-alpha-D-ribose 1-diphosphate biosynthesis in Lactiplantibacillus xiangfangensis

Class: Metabolic intermediate biosynthesis. Proteins placed by automatic annotation (unreviewed entries).

Sub-pathway: 5-phospho-alpha-D-ribose 1-diphosphate from D-ribose 5-phosphate (route I)
Step 1 of 1: ribose-phosphate diphosphokinase (EC 2.7.6.1). Genes: prs (IV64_GL000036, A0A0R2MAX0), prs (IV64_GL002724, A0A0R2MB91)
  D-ribose 5-phosphate + ATP = 5-phospho-alpha-D-ribose 1-diphosphate + AMP + H(+) [RHEA:15609]
